RNA processing > pre-mRNA splicing > spliceosome-associated non-snRNP factor activities > SMU splicing factor complex > component SMU1
Zea mays, MapMan bin assignment (PLAZA 5.0)

Identifier: 16.2.6.10.1
Parent bin: RNA processing > pre-mRNA splicing > spliceosome-associated non-snRNP factor activities > SMU splicing factor complex

Genes assigned to this bin (1):
- LOC100381399 (Suppressor of mec-8 and unc-52 protein homolog 1)
